Tetrahydrofolate interconversion in Vreelandella subglaciescola

Class: One-carbon metabolism. Proteins placed by automatic annotation (unreviewed entries).

Member: glycine hydroxymethyltransferase (EC 2.1.2.1). Genes: glyA (SAMN05878437_0927, A0A1M7FKF2)
  (6R)-5,10-methylene-5,6,7,8-tetrahydrofolate + glycine + H2O = (6S)-5,6,7,8-tetrahydrofolate + L-serine [RHEA:15481]
Member: methylenetetrahydrofolate reductase (NADH) (EC 1.5.1.54); methylenetetrahydrofolate reductase [NAD(P)H] (EC 1.5.1.20). Genes: SAMN05878437_2243 (A0A1M7HNP8)
  (6S)-5-methyl-5,6,7,8-tetrahydrofolate + NAD(+) = (6R)-5,10-methylene-5,6,7,8-tetrahydrofolate + NADH + H(+) [RHEA:19821]
Member: methylenetetrahydrofolate dehydrogenase (NADP(+)) (EC 1.5.1.5); methenyltetrahydrofolate cyclohydrolase (EC 3.5.4.9). Genes: folD (SAMN05878437_0290, A0A1M7ELF0)
  (6R)-5,10-methylene-5,6,7,8-tetrahydrofolate + NADP(+) = (6R)-5,10-methenyltetrahydrofolate + NADPH [RHEA:22812]
  (6R)-5,10-methenyltetrahydrofolate + H2O = (6R)-10-formyltetrahydrofolate + H(+) [RHEA:23700]
